Organism: Rattus norvegicus (translated from human by orthology)
Evidence: text mining, prediction, high-throughput screens or automatic expansion of pathway diagrams; not curated as such by hand

Text-mined or predicted regulation:
- Nr1h3 induces transcription of [this gene product] [ExTRI; PMID 20506222]
- Zfp263 regulates transcription of [this gene product] [ARACNe-GTEx, ENCODE-proximal, PAZAR, DoRothEA confidence D; PMID 19887448]
- Transcription factors without a cited paper, each regulates transcription of [this gene product]: A0A0G2K331, A6HRJ3, A6HTZ6, A6JMJ5, A6JX14, A6K4S7, A6KIC0, Arid2, Atf3, Atf7, Bhlhe40, Creb3l1, Etv4, Foxj2, Foxk2, Grhl2, Hbp1, Kmt2a, Max, Maz, Mxi1, Nr1h2, Nrf1, Rara, Smad1, Smad5, Sp1, Sp4, Tfdp1, Tgif2, Thap1, Yy1, Zfp318, Zfp658 [ReMap, DoRothEA confidence D]; A0A0G2K7Q3, Irf2, Sox13, Sox6, Tbp [JASPAR, ReMap, DoRothEA confidence C]; A0A8I5ZMQ8, Mitf, Prdm14, Tfap2c, Tp53 [PAZAR, DoRothEA confidence D]; A6IHU9 [HOCOMOCO, JASPAR, ReMap, DoRothEA confidence C]; A6IXY6 [ENCODE-proximal, JASPAR, ReMap, DoRothEA confidence C]; A6K7B1, Gata1, Sin3a [ENCODE-proximal]; A6KC47 [ARACNe-GTEx, JASPAR, ReMap, DoRothEA confidence B]; Arid3a, Cebpd, Crem, Kdm5b, Myc, Smad3 [ARACNe-GTEx, ReMap, DoRothEA confidence C]; E2f6, Foxm1, Foxp2, Jund [HOCOMOCO, ReMap, DoRothEA confidence C]; Egr1 [HOCOMOCO, PAZAR, ReMap, DoRothEA confidence B]; Ets1 [PAZAR, ReMap, DoRothEA confidence B]; Fosl2 [ARACNe-GTEx, HOCOMOCO, JASPAR, ReMap, DoRothEA confidence B]; Foxa1 [ENCODE-proximal, JASPAR, PAZAR, DoRothEA confidence C]; Gata3 [JASPAR, PAZAR, DoRothEA confidence C]; Hnf4a [HOCOMOCO, PAZAR, DoRothEA confidence C]; Nfe2l2 [ARACNe-GTEx, HOCOMOCO, ReMap, DoRothEA confidence B]

Target: Tgif1
Identifier: A0A8I5ZTL5